Cationic antimicrobial peptide (CAMP) resistance - Pseudomonas kermanshahensis
KEGG pathway pkm01503
Organism: Pseudomonas kermanshahensis (Prokaryotes > Bacteria > other Gammaproteobacteria > Pseudomonas)
Genes are placed on KEGG's reference pathway by orthology. The organism may not use every step.
Only part of this genome's gene assignments is listed here.
Class: Human Diseases > Drug resistance: antimicrobial

Interactions and regulation (reference wiring, genes placed by orthology):
  Key: -> activation, -| inhibition, => induced expression, =| repressed expression, --- binding, -+- dissociation, ..> indirect effect, -/- lost interaction, ... state change.
  C18G peptide -> PZ739_21750 [phoQ]
  ttgA/PZ739_13415 [acrA]/PZ739_23040 [acrA] --- ttgB/PZ739_13410 [acrB]/PZ739_23045 [acrB]
  the complex of ttgA/PZ739_13415 [acrA]/PZ739_23040 [acrA] + ttgB/PZ739_13410 [acrB]/PZ739_23045 [acrB] --- PZ739_11380 [tolC]/PZ739_25315 [tolC]
  lpxA -> KDO2-lipid A

Genes:
  lpxA (PZ739_05720): acyl-ACP--UDP-N-acetylglucosamine O-acyltransferase [K00677; EC 2.3.1.129]
  PZ739_25180: N-acetylmuramoyl-L-alanine amidase [K01448; EC 3.5.1.28]
  PZ739_13415: efflux RND transporter periplasmic adaptor subunit [K03585]
  ttgA (PZ739_22765): toluene efflux RND transporter periplasmic adaptor subunit TtgA [K03585]
  PZ739_23040: efflux RND transporter periplasmic adaptor subunit [K03585]
  dsbA (PZ739_00505): thiol:disulfide interchange protein DsbA [K03673; EC 1.8.4.15]
  PZ739_21360: phosphoethanolamine--lipid A transferase [K03760; EC 2.7.8.43]
  PZ739_20995: peptidylprolyl isomerase [K03767; EC 5.2.1.8]
  PZ739_22485: DegQ family serine endoprotease [K04771; EC 3.4.21.107]
  PZ739_21750: ATP-binding protein [K07637; EC 2.7.13.3]
  PZ739_11380: TolC family protein [K12340]
  PZ739_25315: TolC family outer membrane protein [K12340]
  mprF (PZ739_21705): bifunctional lysylphosphatidylglycerol flippase\/synthetase MprF [K14205; EC 2.3.2.3]
  PZ739_13410: efflux RND transporter permease subunit [K18138]
  ttgB (PZ739_22770): multidrug efflux RND transporter permease subunit TtgB [K18138]
  PZ739_23045: multidrug efflux RND transporter permease subunit [K18138]
